A KEGG organism pathway
Organism: Rickettsia philipii (Prokaryotes > Bacteria > Alphaproteobacteria > Rickettsia)
Derived from the reference map by orthology, which does not show that the pathway is active here.

[Interactions and regulation (reference wiring, genes placed by orthology)]
Potassium cation is linked to RSA_03280 [envZ] (relation type not given).
RSA_03280 [envZ] activates RSA_03285 [ompR] by phosphorylation.
Nitrogen is linked to RSA_05245 [ntrY] (relation type not given).
RSA_05245 [ntrY] activates RSA_04735 [ntrX] by phosphorylation.
RSA_01720 [pleC] activates pleD by phosphorylation.
pleD is linked to 3',5'-Cyclic diGMP (relation type not given).

[Genes]
RSA_03280: osmolarity sensor protein EnvZ [K07638; EC 2.7.13.3]
RSA_03285: transcriptional regulatory protein [K07659]
RSA_00900: endopeptidase [K04771; EC 3.4.21.107]
RSA_01895: heme O monooxygenase [K02259; EC 1.17.99.9]
dnaA (RSA_05070): chromosomal replication initiation protein [K02313]
RSA_03560: protein U [K27078]
RSA_03605: hypothetical protein [K27078]
RSA_03725: glutamine synthetase [K01915; EC 6.3.1.2]
RSA_05245: nitrogen regulation protein [K13598; EC 2.7.13.3]
RSA_04735: nitrogen assimilation regulatory protein [K13599]
RSA_01720: sensory transduction protein kinase [K07716; EC 2.7.13.3]
pleD (RSA_01780): response regulator PleD [K02488; EC 2.7.7.65]
RSA_00565: transcriptional activator protein czcR [K13584]
RSA_01975: Ubiquinol-cytochrome c reductase iron-sulfur subunit [K00411; EC 7.1.1.8]
RSA_01980: cytochrome b [K00412]
RSA_01990: cytochrome c1, heme protein precursor [K00413]
RSA_01870: cytochrome c [K08738]
RSA_01580: cyanide-insensitive cytochrome bd-type quinol oxidase subunit I [K00425; EC 7.1.1.7]
RSA_01585: cytochrome d ubiquinol oxidase subunit II [K00426; EC 7.1.1.7]
RSA_01690: outer membrane protein tolC precursor [K12340]
RSA_02540: UDP-N-acetylglucosamine 2-epimerase [K01791; EC 5.1.3.14]

Name of this pathway: Two-component system - Rickettsia philipii
KEGG pathway rph02020
Class: Environmental Information Processing > Signal transduction

Two-component signal transduction systems enable bacteria to sense, respond, and adapt to changes in their environment or in their intracellular state. Each two-component system consists of a sensor protein-histidine kinase (HK) and a response regulator (RR). In the prototypical two-component pathway, the sensor HK phosphorylates its own conserved His residue in response to a signal(s) in the environment. Subsequently, the phosphoryl group of HK is transferred onto a specific Asp residue on the RR. The activated RR can then effect changes in cellular physiology, often by regulating gene expression. Two-component pathways thus often enable cells to sense and respond to stimuli by inducing changes in transcription.
